# DNA damage response > homologous recombination repair (HR) > Smc5-Smc6 complex > NSE1-NSE3-NSE4 subcomplex > ubiquitin ligase component NSE1

Organism: Helianthus annuus
Source: MapMan bin assignment (PLAZA 5.0)

Genes assigned to this bin (2):
- HanXRQChr08g0223711
- HanXRQChr01g0021191

Identifier: 14.3.6.2.2
Parent bin: DNA damage response > homologous recombination repair (HR) > Smc5-Smc6 complex > NSE1-NSE3-NSE4 subcomplex
